One subsystem of AGORA2 Coprococcus catus ERR2221258, a genome-scale metabolic model of Coprococcus catus ERR2221258, version 2.01: 7 reactions and 5 genes.

1. Erythrose 4-phosphate dehydrogenase, EC 1.2.1.72
   D-Erythrose 4-phosphate + H2O + NAD+ <=> 4-Phospho-D-erythronate + 2 H+ + NADH  (cytosol)
   Genes: ERR2221258.contigs.RAST.CDS.638
   MetaNetX MNXR1822

2. Pyridoxine biosynthesis glutamine amidotransferase, EC 2.4.2.-
   Glyceraldehyde 3-phosphate + L-glutamine + D-ribulose 5-phosphate(2-) => L-glutamate + 3 H2O + H+ + phosphate + Pyridoxal 5-phosphate  (cytosol)
   Genes: ERR2221258.contigs.RAST.CDS.2099
   MetaNetX MNXR79873

3. O-Phospho-4-hydroxy-L-threonine:2-oxoglutarate aminotransferase, EC 2.6.1.52
   L-glutamate + 2-Oxo-3-hydroxy-4-phosphobutanoate <=> 2-Oxoglutarate + O-Phospho-4-hydroxy-L-threonine  (cytosol)
   Genes: ERR2221258.contigs.RAST.CDS.1072
   MetaNetX MNXR32039

4. 4-Hydroxy-L-threonine synthase, EC 4.2.3.1
   H2O + O-Phospho-4-hydroxy-L-threonine => 4-Hydroxy-L-threonine + phosphate  (cytosol)
   Genes: ERR2221258.contigs.RAST.CDS.1629
   MetaNetX MNXR239

5. Pyridoxamine Kinase, EC 2.7.1.35
   ATP + Pyridoxamine => ADP + H+ + Pyridoxamine 5-phosphate  (cytosol)
   Genes: ERR2221258.contigs.RAST.CDS.1703
   Rhea 25107; KEGG R02493; MetaNetX MNXR103357

6. Pyridoxal Kinase, EC 2.7.1.35
   ATP + Pyridoxal => ADP + H+ + Pyridoxal 5-phosphate  (cytosol)
   Genes: ERR2221258.contigs.RAST.CDS.1703
   Rhea 10227; KEGG R00174; MetaNetX MNXR103361

7. Pyridoxine Kinase, EC 2.7.1.35
   ATP + Pyridoxine => ADP + H+ + Pyridoxine 5-phosphate  (cytosol)
   Genes: ERR2221258.contigs.RAST.CDS.1703
   Rhea 25111; KEGG R01909; MetaNetX MNXR103362

Genes: ERR2221258.contigs.RAST.CDS.1629, ERR2221258.contigs.RAST.CDS.638, ERR2221258.contigs.RAST.CDS.1072, ERR2221258.contigs.RAST.CDS.2099, ERR2221258.contigs.RAST.CDS.1703

Subsystem: Vitamin B6 metabolism